Organism: Acinetobacter larvae. Proteins placed by automatic annotation (unreviewed entries).

Sub-pathway: sn-glycerol 3-phosphate from glycerol
Step 1 of 1: glycerol kinase (EC 2.7.1.30). Genes: glpK (BFG52_12335, A0A1B2M1I4)
  glycerol + ATP = sn-glycerol 3-phosphate + ADP + H(+) [RHEA:21644]

Pathway: glycerol degradation via glycerol kinase pathway (polyol metabolism) in Acinetobacter larvae.
